MapMan bin: External stimuli response > gravity > sensing and signalling > ubiquitin protein ligase (SGR9)
Species: Sorghum bicolor
Database: MapMan bin assignment (PLAZA 5.0)
Identifier: 26.3.1.1
Parent bin: External stimuli response > gravity > sensing and signalling

Genes assigned to this bin (1):
- Sobic.009G135400
